AMP biosynthesis via de novo pathway in Methanococcus aeolicus Nankai-3

Class: Purine metabolism. Proteins placed by automatic annotation (unreviewed entries).

Sub-pathway: AMP from IMP
Step 2 of 2: adenylosuccinate lyase (EC 4.3.2.2). Genes: Maeo_0986 (A6UVP2)
  (2S)-2-[5-amino-1-(5-phospho-beta-D-ribosyl)imidazole-4-carboxamido]succinate = 5-amino-1-(5-phospho-beta-D-ribosyl)imidazole-4-carboxamide + fumarate [RHEA:23920]
  N(6)-(1,2-dicarboxyethyl)-AMP = fumarate + AMP [RHEA:16853]
